Vesicle trafficking > autophagosome formation > expansion > ATG12-ATG5-ATG16 conjugation system > ubiquitin-fold protein *(ATG12)
Solanum tuberosum, MapMan bin assignment (Mercator4 v7, UniTato)

Identifier: 22.9.3.3.1
Parent bin: Vesicle trafficking > autophagosome formation > expansion > ATG12-ATG5-ATG16 conjugation system

Genes assigned to this bin (2):
- Soltu.DM.12G009130
- Soltu.DM.12G009140
